Organism: Planctopirus limnophila DSM 3776, genome GCF_000092105.1 (Planctomycetota); 3 of 3 orthologous groups of one pathway present.

- LipA, Lipoate synthase (COG0320; EC 2.8.1.8): PLIM_RS17380 (WP_081440302.1, 342 aa)
- LipB, Lipoate-protein ligase B (COG0321; EC 2.3.1.181): PLIM_RS17385 (WP_148227172.1, 255 aa)
- LplA, Lipoate-protein ligase A (COG0095; EC 6.3.1.20): PLIM_RS13350 (WP_052301579.1, 243 aa), PLIM_RS13420 (WP_013110866.1, 253 aa)

Pathway or system: Lipoate biosynthesis.
